Organism: Carpinus fangiana
Source: MapMan bin assignment (PLAZA 5.0)

Genes assigned to this bin (2):
- Cfa004608
- Cfa013452

MapMan bin: RNA biosynthesis > transcriptional regulation > Homeobox  transcription factor superfamily > transcription factor (PHD)
Identifier: 15.5.3.8
Parent bin: RNA biosynthesis > transcriptional regulation > Homeobox  transcription factor superfamily
